Aromatic amino acid biosynthesis in Cognaticolwellia beringensis NB097-1

Genome GCF_002076895.1 (Gammaproteobacteria); 16 of 23 orthologous groups present.

- AroG1, 3-deoxy-D-arabino-heptulosonate 7-phosphate (DAHP) synthase (COG0722; EC 2.5.1.54): B5D82_RS01095 (WP_081154229.1, 356 aa), B5D82_RS16900 (WP_081153183.1, 350 aa), B5D82_RS18215 (WP_081153695.1, 349 aa)
- AroB, 3-dehydroquinate synthetase (COG0337; EC 4.2.3.4): B5D82_RS09085 (WP_081150981.1, 354 aa)
- AroQ, 3-dehydroquinate dehydratase (COG0757; EC 4.2.1.10): B5D82_RS10810 (WP_081151471.1, 149 aa)
- AroE, Shikimate 5-dehydrogenase (COG0169; EC 1.1.1.25): B5D82_RS07995 (WP_081150586.1, 270 aa)
- AroK, Shikimate kinase (COG0703; EC 2.7.1.71): B5D82_RS09080 (WP_081150979.1, 172 aa)
- AroA, 5-enolpyruvylshikimate-3-phosphate synthase (COG0128; EC 2.5.1.19): B5D82_RS16850 (WP_081153168.1, 428 aa)
- AroC, Chorismate synthase (COG0082; EC 4.2.3.5): B5D82_RS02085 (WP_081148836.1, 363 aa)
- PheA, Chorismate mutase (COG1605; EC 5.4.99.5): B5D82_RS01100 (WP_081148529.1, 380 aa)
- TyrA, Prephenate dehydrogenase (COG0287; EC 1.3.1.12): B5D82_RS01100 (WP_081148529.1, 380 aa)
- TrpE, Anthranilate/para-aminobenzoate synthases component I (COG0147): B5D82_RS13805 (WP_245807477.1, 475 aa), B5D82_RS15700 (WP_081152844.1, 569 aa)
- PabA, Anthranilate/para-aminobenzoate synthase component II (glutamine amidotransferase) (COG0512): B5D82_RS07060 (WP_081150256.1, 201 aa), B5D82_RS15695 (WP_081152843.1, 236 aa)
- TrpD, Anthranilate phosphoribosyltransferase glycosyltransferase domain (COG0547; EC 2.4.2.18): B5D82_RS15690 (WP_081152840.1, 366 aa)
- TrpF, Phosphoribosylanthranilate isomerase (COG0135; EC 5.3.1.24): B5D82_RS15685 (WP_081152839.1, 462 aa)
- TrpC, Indole-3-glycerol phosphate synthase (COG0134; EC 4.1.1.48): B5D82_RS15685 (WP_081152839.1, 462 aa)
- TrpA, Tryptophan synthase alpha chain (COG0159; EC 4.2.1.20): B5D82_RS15675 (WP_081152835.1, 281 aa)
- TrpB, Tryptophan synthase beta chain (COG0133; EC 4.2.1.20): B5D82_RS15680 (WP_081152837.1, 415 aa)
Not found in this genome: AroGA (COG2876), AroG2 (COG3200), AroD (COG0710), AroK2 (COG1685), AroH (COG4401), PheA2 (COG0077), TrpB2 (COG1350)
